L-methionine biosynthesis via de novo pathway in Pontixanthobacter aestiaquae

Class: Amino-acid biosynthesis. Proteins placed by automatic annotation (unreviewed entries).

Sub-pathway: L-homocysteine from O-succinyl-L-homoserine
Step 1 of 1. Genes: metZ (GRI35_11545, A0A844ZAU7)
  O-succinyl-L-homoserine + hydrogen sulfide = L-homocysteine + succinate [RHEA:27826]

Sub-pathway: L-homoserine from L-aspartate
Step 1 of 3: aspartate kinase (EC 2.7.2.4). Genes: GRI35_00435 (A0A844Z415)
  L-aspartate + ATP = 4-phospho-L-aspartate + ADP [RHEA:23776]
Step 2 of 3: aspartate-semialdehyde dehydrogenase (EC 1.2.1.11). Genes: asd (GRI35_10685, A0A844ZAD5)
  L-aspartate 4-semialdehyde + phosphate + NADP(+) = 4-phospho-L-aspartate + NADPH + H(+) [RHEA:24284]

Sub-pathway: L-methionine from L-homocysteine (MetH route)
Step 1 of 1: methionine synthase (EC 2.1.1.13). Genes: metH (GRI35_04240, A0A844Z5H2)
  (6S)-5-methyl-5,6,7,8-tetrahydrofolate + L-homocysteine = (6S)-5,6,7,8-tetrahydrofolate + L-methionine [RHEA:11172]

Sub-pathway: O-acetyl-L-homoserine from L-homoserine
Step 1 of 1: homoserine O-acetyltransferase (EC 2.3.1.31). Genes: metXA (GRI35_13600, A0A844Z908)
  L-homoserine + acetyl-CoA = O-acetyl-L-homoserine + CoA [RHEA:13701]

Not placed at a step:
Other members. Genes: GRI35_01155 (A0A844Z579)
